Pathway: Lipoic acid metabolism - Aeoliella fuhlenseeensis SH292
KEGG pathway aek00785
Organism: Aeoliella fuhlenseeensis SH292
Derived from the reference map by orthology, which does not show that the pathway is active here.
Only part of this genome's gene assignments is listed here.
Class: Metabolism > Metabolism of cofactors and vitamins

Glycine cleavage system (module M00621, partly present):
(1) Glycine + Lipoylprotein => [Protein]-S8-aminomethyldihydrolipoyllysine + CO2. Reaction R03425.
(2) [Protein]-S8-aminomethyldihydrolipoyllysine + Tetrahydrofolate <=> Dihydrolipoylprotein + 5,10-Methylenetetrahydrofolate + Ammonia (R04125, EC 2.1.2.10). Catalysed by glycine cleavage system T protein (aminomethyltransferase): gcvT (SH292x_000723).
(3) Dihydrolipoylprotein <=> Lipoylprotein. Dihydrolipoylprotein + NAD+ <=> Lipoylprotein + NADH + H+ (R03815, EC 1.8.1.4). Catalysed by dihydrolipoyl dehydrogenase: lpdA (SH292x_000380), lpdA (SH292x_001609).
(4) From the substrate of step 2: Glycine + Tetrahydrofolate => Ammonia + 5,10-Methylenetetrahydrofolate. Glycine + Tetrahydrofolate + NAD+ <=> 5,10-Methylenetetrahydrofolate + Ammonia + CO2 + NADH + H+ (R01221, EC 1.4.1.27). Catalysed by dihydrolipoyl dehydrogenase: lpdA; glycine cleavage system T protein (aminomethyltransferase): gcvT.

Further reactions:
  Enzyme N6-(dihydrolipoyl)lysine <=> Enzyme N6-(lipoyl)lysine. Enzyme N6-(dihydrolipoyl)lysine + NAD+ <=> Enzyme N6-(lipoyl)lysine + NADH + H+ (R07618, EC 1.8.1.4). Catalysed by dihydrolipoyl dehydrogenase: lpdA.
